5-methoxycarbonylmethyl-2-thiouridine-tRNA biosynthesis in Paraphoma chrysanthemicola

Class: tRNA modification. Proteins placed by automatic annotation (unreviewed entries).

Member: molybdopterin synthase sulfurtransferase (EC 2.8.1.11); molybdopterin-synthase adenylyltransferase (EC 2.7.7.80). Genes: uba4 (FB567DRAFT_527861, A0A8K0R4H2)
  [molybdopterin-synthase sulfur-carrier protein]-C-terminal Gly-Gly-AMP + S-sulfanyl-L-cysteinyl-[cysteine desulfurase] + AH2 = [molybdopterin-synthase sulfur-carrier protein]-C-terminal-Gly-aminoethanethioate + L-cysteinyl-[cysteine desulfurase] + A + AMP + 2 H(+) [RHEA:48612]
  [molybdopterin-synthase sulfur-carrier protein]-C-terminal Gly-Gly + ATP + H(+) = [molybdopterin-synthase sulfur-carrier protein]-C-terminal Gly-Gly-AMP + diphosphate [RHEA:43616]
Member: tRNA carboxymethyluridine synthase (EC 2.3.1.311). Genes: FB567DRAFT_469782 (A0A8K0R8L6)
  uridine(34) in tRNA + acetyl-CoA + S-adenosyl-L-methionine + H2O = 5-(carboxymethyl)uridine(34) in tRNA + 5'-deoxyadenosine + L-methionine + CoA + 2 H(+) [RHEA:61020]
Other members. Genes: FB567DRAFT_537700 (A0A8K0QVT2), FB567DRAFT_321385 (A0A8K0RA88), FB567DRAFT_521386 (A0A8K0RCJ4), NCS2 (FB567DRAFT_550781, A0A8K0VW96), URM1 (FB567DRAFT_435539, A0A8K0W292), FB567DRAFT_557595 (A0A8K0W2F4), NCS6 (FB567DRAFT_173110, A0A8K0W3E2), FB567DRAFT_4207 (A0A8K0W454)
